Organism: Olivibacter SDN3, genome GCF_014334135.1 (Bacteroidota); 8 of 9 orthologous groups of one pathway present.

- NadB, Aspartate oxidase (COG0029; EC 1.4.3.16): H8S90_RS05880 (WP_187341646.1, 528 aa)
  L-aspartate + O2 = iminosuccinate + H2O2
- NadA, Quinolinate synthase (COG0379; EC 2.5.1.72): H8S90_RS05875 (WP_187341645.1, 331 aa)
  iminosuccinate + dihydroxyacetone phosphate = quinolinate + phosphate + 2 H2O + H(+)
- NadC, Nicotinate-nucleotide pyrophosphorylase (COG0157; EC 2.4.2.19): H8S90_RS20525 (WP_187343124.1, 286 aa)
  nicotinate beta-D-ribonucleotide + CO2 + diphosphate = quinolinate + 5-phospho-alpha-D-ribose 1-diphosphate + 2 H(+)
- PncB, Nicotinate phosphoribosyltransferase (COG1488; EC 6.3.4.21): H8S90_RS19845 (WP_187339543.1, 394 aa)
  5-phospho-alpha-D-ribose 1-diphosphate + nicotinate + ATP + H2O = nicotinate beta-D-ribonucleotide + ADP + phosphate + diphosphate
- NadD, Nicotinate mononucleotide adenylyltransferase (COG1057; EC 2.7.7.18): H8S90_RS06985 (WP_187341847.1, 192 aa)
  nicotinate beta-D-ribonucleotide + ATP + H(+) = deamido-NAD(+) + diphosphate
- NadE, NAD+ synthase (COG0171; EC 6.3.1.5): H8S90_RS25620 (WP_187340574.1, 547 aa)
  deamido-NAD(+) + NH4(+) + ATP = AMP + diphosphate + NAD(+) + H(+)
- PncC, Nicotinamide mononucleotide deamidase (COG1546; EC 3.5.1.42): H8S90_RS13315 (WP_187338361.1, 417 aa), H8S90_RS16610 (WP_187338978.1, 159 aa)
  beta-nicotinamide D-ribonucleotide + H2O = nicotinate beta-D-ribonucleotide + NH4(+)
- NadR3, Ribosylnicotinamide kinase (COG3172; EC 2.7.1.22): H8S90_RS04490 (WP_187341390.1, 181 aa)
  beta-nicotinamide D-riboside + ATP = beta-nicotinamide D-ribonucleotide + ADP + H(+)
Not found in this genome: NadR (COG1056)

Pathway or system: NAD biosynthesis.
